Organism: Pseudomonas jilinensis. Proteins placed by automatic annotation (unreviewed entries).

Sub-pathway: L-glutamate 5-semialdehyde from L-glutamate
Step 1 of 2: glutamate 5-kinase (EC 2.7.2.11). Genes: proB (C2846_00560, A0A396S844)
  L-glutamate + ATP = L-glutamyl 5-phosphate + ADP [RHEA:14877]
Step 2 of 2: glutamate-5-semialdehyde dehydrogenase (EC 1.2.1.41). Genes: proA (C2846_01250, A0A396S2S0)
  L-glutamate 5-semialdehyde + phosphate + NADP(+) = L-glutamyl 5-phosphate + NADPH + H(+) [RHEA:19541]

Sub-pathway: L-proline from L-glutamate 5-semialdehyde
Step 1 of 1: pyrroline-5-carboxylate reductase (EC 1.5.1.2). Genes: proC (C2846_09005, A0A396RX90)
  L-proline + NAD(+) = (S)-1-pyrroline-5-carboxylate + NADH + 2 H(+) [RHEA:14105]
  L-proline + NADP(+) = (S)-1-pyrroline-5-carboxylate + NADPH + 2 H(+) [RHEA:14109]

Pathway: L-proline biosynthesis (amino-acid biosynthesis) in Pseudomonas jilinensis.
